Vesicle trafficking > post-Golgi trafficking > vesicle tethering > RAB5-RAB7-dependent pathway > small GTPase (RAB5)
Solanum lycopersicum, MapMan bin assignment (PLAZA 5.0)

Identifier: 22.3.4.5.1
Parent bin: Vesicle trafficking > post-Golgi trafficking > vesicle tethering > RAB5-RAB7-dependent pathway

Genes assigned to this bin (4):
- LOC101245117 (ras-related protein RABF1)
- LOC101247094 (ras-related protein RABF2a)
- LOC101261973 (ras-related protein RHN1)
- LOC101265393 (ras-related protein RHN1)
